A KEGG organism pathway
Organism: Rhodoferax mekongensis (Prokaryotes > Bacteria > Betaproteobacteria > Rhodoferax)
The steps and any description are KEGG's general ones. This genome's genes are matched to them by orthology.

[Reactions]
* L-Tyrosine => L-Tyrosyl-tRNA(Tyr). ATP + L-Tyrosine + tRNA(Tyr) <=> AMP + Diphosphate + L-Tyrosyl-tRNA(Tyr) (R02918, EC 6.1.1.1). Catalysed by tyrosyl-tRNA synthetase: tyrS (RAN89_18200).
* L-Alanine => L-Alanyl-tRNA. ATP + L-Alanine + tRNA(Ala) <=> AMP + Diphosphate + L-Alanyl-tRNA (R03038, EC 6.1.1.7). Catalysed by alanyl-tRNA synthetase: alaS (RAN89_14565).
* L-Arginine => L-Arginyl-tRNA(Arg). ATP + L-Arginine + tRNA(Arg) <=> AMP + Diphosphate + L-Arginyl-tRNA(Arg) (R03646, EC 6.1.1.19). Catalysed by arginyl-tRNA synthetase: argS (RAN89_00920).
* L-Asparaginyl-tRNA(Asn) => L-Aspartyl-tRNA(Asn). L-Asparaginyl-tRNA(Asn) + L-Glutamate + Orthophosphate + ADP <=> L-Aspartyl-tRNA(Asn) + L-Glutamine + ATP + H2O (R04212, EC 6.3.5.6). Catalysed by aspartyl-tRNA(Asn)/glutamyl-tRNA(Gln) amidotransferase subunit A: gatA (RAN89_01740); aspartyl-tRNA(Asn)/glutamyl-tRNA(Gln) amidotransferase subunit B: gatB (RAN89_01745); aspartyl-tRNA(Asn)/glutamyl-tRNA(Gln) amidotransferase subunit C: gatC (RAN89_01735).
* L-Cysteine => L-Cysteinyl-tRNA(Cys). ATP + L-Cysteine + tRNA(Cys) <=> AMP + Diphosphate + L-Cysteinyl-tRNA(Cys) (R03650, EC 6.1.1.16). Catalysed by cysteinyl-tRNA synthetase: cysS (RAN89_10910).
* L-Glutamine => Glutaminyl-tRNA. ATP + L-Glutamine + tRNA(Gln) <=> AMP + Diphosphate + Glutaminyl-tRNA (R03652, EC 6.1.1.18). Catalysed by glutaminyl-tRNA synthetase: RAN89_15970.
* Glutaminyl-tRNA => L-Glutamyl-tRNA(Gln). Glutaminyl-tRNA + L-Glutamate + Orthophosphate + ADP <=> L-Glutamyl-tRNA(Gln) + L-Glutamine + ATP + H2O (R03905, EC 6.3.5.7). Catalysed by aspartyl-tRNA(Asn)/glutamyl-tRNA(Gln) amidotransferase subunit A: gatA; aspartyl-tRNA(Asn)/glutamyl-tRNA(Gln) amidotransferase subunit B: gatB; aspartyl-tRNA(Asn)/glutamyl-tRNA(Gln) amidotransferase subunit C: gatC.
* Glycine => Glycyl-tRNA(Gly). ATP + Glycine + tRNA(Gly) <=> AMP + Diphosphate + Glycyl-tRNA(Gly) (R03654, EC 6.1.1.14). Catalysed by glycyl-tRNA synthetase alpha chain: glyQ (RAN89_18560); glycyl-tRNA synthetase beta chain: glyS (RAN89_18555).
* L-Histidine => L-Histidyl-tRNA(His). ATP + L-Histidine + tRNA(His) <=> AMP + Diphosphate + L-Histidyl-tRNA(His) (R03655, EC 6.1.1.21). Catalysed by histidyl-tRNA synthetase: hisS (RAN89_11270).
* L-Isoleucine => L-Isoleucyl-tRNA(Ile). ATP + L-Isoleucine + tRNA(Ile) <=> AMP + Diphosphate + L-Isoleucyl-tRNA(Ile) (R03656, EC 6.1.1.5). Catalysed by isoleucyl-tRNA synthetase: ileS (RAN89_08340).
* L-Leucine => L-Leucyl-tRNA. ATP + L-Leucine + tRNA(Leu) <=> AMP + Diphosphate + L-Leucyl-tRNA (R03657, EC 6.1.1.4). Catalysed by leucyl-tRNA synthetase: leuS (RAN89_04325).
* L-Lysine => L-Lysyl-tRNA. ATP + L-Lysine + tRNA(Lys) <=> AMP + Diphosphate + L-Lysyl-tRNA (R03658, EC 6.1.1.6). Catalysed by lysyl-tRNA synthetase, class II: lysS (RAN89_08985).
* L-Methionine => L-Methionyl-tRNA. ATP + L-Methionine + tRNA(Met) <=> AMP + Diphosphate + L-Methionyl-tRNA (R03659, EC 6.1.1.10). Catalysed by methionyl-tRNA synthetase: metG (RAN89_07940).
* L-Methionyl-tRNA + 10-Formyltetrahydrofolate <=> Tetrahydrofolate + N-Formylmethionyl-tRNA (R03940, EC 2.1.2.9). Catalysed by methionyl-tRNA formyltransferase: fmt (RAN89_04045).
* L-Phenylalanine => L-Phenylalanyl-tRNA(Phe). ATP + L-Phenylalanine + tRNA(Phe) <=> AMP + Diphosphate + L-Phenylalanyl-tRNA(Phe) (R03660, EC 6.1.1.20). Catalysed by phenylalanyl-tRNA synthetase alpha chain: pheS (RAN89_12990); phenylalanyl-tRNA synthetase beta chain: pheT (RAN89_12985).
* L-Proline => L-Prolyl-tRNA(Pro). ATP + L-Proline + tRNA(Pro) <=> AMP + Diphosphate + L-Prolyl-tRNA(Pro) (R03661, EC 6.1.1.15). Catalysed by prolyl-tRNA synthetase: RAN89_07575.
* L-Serine => L-Seryl-tRNA(Ser). ATP + L-Serine + tRNA(Ser) <=> AMP + Diphosphate + L-Seryl-tRNA(Ser) (R03662, EC 6.1.1.11). Catalysed by seryl-tRNA synthetase: serS (RAN89_08140).
* L-Threonine => L-Threonyl-tRNA(Thr). ATP + L-Threonine + tRNA(Thr) <=> AMP + Diphosphate + L-Threonyl-tRNA(Thr) (R03663, EC 6.1.1.3). Catalysed by threonyl-tRNA synthetase: thrS (RAN89_13010).
* L-Tryptophan => L-Tryptophanyl-tRNA(Trp). ATP + L-Tryptophan + tRNA(Trp) <=> AMP + Diphosphate + L-Tryptophanyl-tRNA(Trp) (R03664, EC 6.1.1.2). Catalysed by tryptophanyl-tRNA synthetase: RAN89_08185.
* L-Valine => L-Valyl-tRNA(Val). ATP + L-Valine + tRNA(Val) <=> AMP + Diphosphate + L-Valyl-tRNA(Val) (R03665, EC 6.1.1.9). Catalysed by valyl-tRNA synthetase: RAN89_08540.
* L-Aspartate => L-Aspartyl-tRNA(Asp). tRNA(Asp) + L-Aspartate + ATP <=> L-Aspartyl-tRNA(Asp) + Diphosphate + AMP (R05577, EC 6.1.1.12). Catalysed by aspartyl-tRNA synthetase: aspS (RAN89_07700).
* L-Glutamate => L-Glutamyl-tRNA(Glu). tRNA(Glu) + L-Glutamate + ATP <=> L-Glutamyl-tRNA(Glu) + Diphosphate + AMP (R05578, EC 6.1.1.17). Catalysed by glutamyl-tRNA synthetase: gltX (RAN89_16650).
* L-Serine => L-Seryl-tRNA(Sec). ATP + L-Serine + tRNA(Sec) <=> AMP + Diphosphate + L-Seryl-tRNA(Sec) (R08218, EC 6.1.1.11). Catalysed by seryl-tRNA synthetase: serS.

[Other genes on the map]
* RAN89_00015: tRNA-Ala [K14218]
* RAN89_00040: tRNA-Ala [K14218]
* RAN89_00065: tRNA-Ala [K14218]
* RAN89_00090: tRNA-Ala [K14218]
* RAN89_16645: tRNA-Ala [K14218]
* RAN89_01375: tRNA-Arg [K14219]
* RAN89_10325: tRNA-Arg [K14219]
* RAN89_17350: tRNA-Arg [K14219]
* RAN89_11670: tRNA-Asn [K14220]
* RAN89_16625: tRNA-Asp [K14221]
* RAN89_16635: tRNA-Asp [K14221]
* RAN89_14240: tRNA-Cys [K14222]
* RAN89_17475: tRNA-Gln [K14223]
* RAN89_16630: tRNA-Glu [K14224]
* RAN89_16640: tRNA-Glu [K14224]
* RAN89_00655: tRNA-Gly [K14225]
* RAN89_05485: tRNA-Gly [K14225]
* RAN89_14245: tRNA-Gly [K14225]
* RAN89_14030: tRNA-His [K14226]
* RAN89_00020: tRNA-Ile [K14227]
* RAN89_00045: tRNA-Ile [K14227]
* RAN89_00070: tRNA-Ile [K14227]
* RAN89_00095: tRNA-Ile [K14227]
* RAN89_08520: tRNA-Leu [K14228]
* RAN89_09800: tRNA-Leu [K14228]
* RAN89_14235: tRNA-Leu [K14228]
* RAN89_14270: tRNA-Leu [K14228]
* RAN89_15715: tRNA-Leu [K14228]
* RAN89_12330: tRNA-Lys [K14229]
* RAN89_12335: tRNA-Lys [K14229]
* RAN89_04695: tRNA-Met [K14230]
* RAN89_05790: tRNA-Met [K14230]
* RAN89_17420: tRNA-Ile [K14230]
* RAN89_00570: tRNA-Phe [K14231]
* RAN89_07535: tRNA-Pro [K14232]
* RAN89_10320: tRNA-Pro [K14232]
* RAN89_12970: tRNA-Pro [K14232]
* RAN89_08145: tRNA-Ser [K14233]
* RAN89_10930: tRNA-Ser [K14233]
* RAN89_11865: tRNA-Ser [K14233]
* RAN89_17285: tRNA-Ser [K14233]
* RAN89_00650: tRNA-Thr [K14234]
* RAN89_07300: tRNA-Thr [K14234]
* RAN89_16830: tRNA-Thr [K14234]
* RAN89_00640: tRNA-Trp [K14235]
* RAN89_00660: tRNA-Tyr [K14236]
* RAN89_09785: tRNA-Val [K14237]
* RAN89_10775: tRNA-Val [K14237]
* RAN89_14040: tRNA-Val [K14237]

The pathway described above: Aminoacyl-tRNA biosynthesis - Rhodoferax mekongensis
KEGG pathway rmk00970
Class: Genetic Information Processing > Translation
